Organism: Cocleimonas flava. Proteins placed by automatic annotation (unreviewed entries).

Member: lipid IVA 3-deoxy-D-manno-octulosonic acid transferase (EC 2.4.99.12). Genes: EV695_2162 (A0A4R1F526)
  lipid IVA (E. coli) + CMP-3-deoxy-beta-D-manno-octulosonate = alpha-Kdo-(2->6)-lipid IVA (E. coli) + CMP + H(+) [RHEA:28066]

Pathway: LPS core biosynthesis (bacterial outer membrane biogenesis) in Cocleimonas flava.
